# Aminoacyl-tRNA biosynthesis - Phycisphaera mikurensis
KEGG pathway phm00970
Organism: Phycisphaera mikurensis (Prokaryotes > Bacteria > Planctomycetota > Phycisphaera)
Projected from a reference pathway through KEGG orthologs, so not all of it need apply to this organism.
Class: Genetic Information Processing > Translation

## Reactions
  L-Tyrosine => L-Tyrosyl-tRNA(Tyr). ATP + L-Tyrosine + tRNA(Tyr) <=> AMP + Diphosphate + L-Tyrosyl-tRNA(Tyr) (R02918, EC 6.1.1.1). Catalysed by tyrosyl-tRNA synthetase: tyrS (PSMK_14060).
  L-Alanine => L-Alanyl-tRNA. ATP + L-Alanine + tRNA(Ala) <=> AMP + Diphosphate + L-Alanyl-tRNA (R03038, EC 6.1.1.7). Catalysed by alanyl-tRNA synthetase: alaS (PSMK_11970).
  L-Arginine => L-Arginyl-tRNA(Arg). ATP + L-Arginine + tRNA(Arg) <=> AMP + Diphosphate + L-Arginyl-tRNA(Arg) (R03646, EC 6.1.1.19). Catalysed by arginyl-tRNA synthetase: argS (PSMK_22120).
  L-Asparaginyl-tRNA(Asn) => L-Aspartyl-tRNA(Asn). L-Asparaginyl-tRNA(Asn) + L-Glutamate + Orthophosphate + ADP <=> L-Aspartyl-tRNA(Asn) + L-Glutamine + ATP + H2O (R04212, EC 6.3.5.6). Catalysed by aspartyl-tRNA(Asn)/glutamyl-tRNA(Gln) amidotransferase subunit A: gatA (PSMK_16140); aspartyl-tRNA(Asn)/glutamyl-tRNA(Gln) amidotransferase subunit B: gatB (PSMK_26710); aspartyl-tRNA(Asn)/glutamyl-tRNA(Gln) amidotransferase subunit C: gatC (PSMK_16150).
  L-Cysteine => L-Cysteinyl-tRNA(Cys). ATP + L-Cysteine + tRNA(Cys) <=> AMP + Diphosphate + L-Cysteinyl-tRNA(Cys) (R03650, EC 6.1.1.16). Catalysed by cysteinyl-tRNA synthetase: cysS (PSMK_16250).
  L-Glutamine => Glutaminyl-tRNA. ATP + L-Glutamine + tRNA(Gln) <=> AMP + Diphosphate + Glutaminyl-tRNA (R03652, EC 6.1.1.18). Catalysed by glutaminyl-tRNA synthetase: glnS (PSMK_03780).
  Glutaminyl-tRNA => L-Glutamyl-tRNA(Gln). Glutaminyl-tRNA + L-Glutamate + Orthophosphate + ADP <=> L-Glutamyl-tRNA(Gln) + L-Glutamine + ATP + H2O (R03905, EC 6.3.5.7). Catalysed by aspartyl-tRNA(Asn)/glutamyl-tRNA(Gln) amidotransferase subunit A: gatA; aspartyl-tRNA(Asn)/glutamyl-tRNA(Gln) amidotransferase subunit B: gatB; aspartyl-tRNA(Asn)/glutamyl-tRNA(Gln) amidotransferase subunit C: gatC.
  Glycine => Glycyl-tRNA(Gly). ATP + Glycine + tRNA(Gly) <=> AMP + Diphosphate + Glycyl-tRNA(Gly) (R03654, EC 6.1.1.14). Catalysed by glycyl-tRNA synthetase: glyQS (PSMK_12360).
  L-Histidine => L-Histidyl-tRNA(His). ATP + L-Histidine + tRNA(His) <=> AMP + Diphosphate + L-Histidyl-tRNA(His) (R03655, EC 6.1.1.21). Catalysed by histidyl-tRNA synthetase: hisS (PSMK_07030).
  L-Isoleucine => L-Isoleucyl-tRNA(Ile). ATP + L-Isoleucine + tRNA(Ile) <=> AMP + Diphosphate + L-Isoleucyl-tRNA(Ile) (R03656, EC 6.1.1.5). Catalysed by isoleucyl-tRNA synthetase: ileS (PSMK_10920).
  L-Leucine => L-Leucyl-tRNA. ATP + L-Leucine + tRNA(Leu) <=> AMP + Diphosphate + L-Leucyl-tRNA (R03657, EC 6.1.1.4). Catalysed by leucyl-tRNA synthetase: leuS (PSMK_11060).
  L-Lysine => L-Lysyl-tRNA. ATP + L-Lysine + tRNA(Lys) <=> AMP + Diphosphate + L-Lysyl-tRNA (R03658, EC 6.1.1.6). Catalysed by lysyl-tRNA synthetase, class II: lysS (PSMK_12460).
  L-Methionine => L-Methionyl-tRNA. ATP + L-Methionine + tRNA(Met) <=> AMP + Diphosphate + L-Methionyl-tRNA (R03659, EC 6.1.1.10). Catalysed by methionyl-tRNA synthetase: metG (PSMK_15220).
  L-Methionyl-tRNA + 10-Formyltetrahydrofolate <=> Tetrahydrofolate + N-Formylmethionyl-tRNA (R03940, EC 2.1.2.9). Catalysed by methionyl-tRNA formyltransferase: PSMK_04320, fmt (PSMK_29220).
  L-Phenylalanine => L-Phenylalanyl-tRNA(Phe). ATP + L-Phenylalanine + tRNA(Phe) <=> AMP + Diphosphate + L-Phenylalanyl-tRNA(Phe) (R03660, EC 6.1.1.20). Catalysed by phenylalanyl-tRNA synthetase alpha chain: pheS (PSMK_20720); phenylalanyl-tRNA synthetase beta chain: pheT (PSMK_20970).
  L-Proline => L-Prolyl-tRNA(Pro). ATP + L-Proline + tRNA(Pro) <=> AMP + Diphosphate + L-Prolyl-tRNA(Pro) (R03661, EC 6.1.1.15). Catalysed by prolyl-tRNA synthetase: proS (PSMK_29750).
  L-Serine => L-Seryl-tRNA(Ser). ATP + L-Serine + tRNA(Ser) <=> AMP + Diphosphate + L-Seryl-tRNA(Ser) (R03662, EC 6.1.1.11). Catalysed by seryl-tRNA synthetase: serS (PSMK_11020).
  L-Threonine => L-Threonyl-tRNA(Thr). ATP + L-Threonine + tRNA(Thr) <=> AMP + Diphosphate + L-Threonyl-tRNA(Thr) (R03663, EC 6.1.1.3). Catalysed by threonyl-tRNA synthetase: thrS (PSMK_25560).
  L-Tryptophan => L-Tryptophanyl-tRNA(Trp). ATP + L-Tryptophan + tRNA(Trp) <=> AMP + Diphosphate + L-Tryptophanyl-tRNA(Trp) (R03664, EC 6.1.1.2). Catalysed by tryptophanyl-tRNA synthetase: trpS (PSMK_18410).
  L-Valine => L-Valyl-tRNA(Val). ATP + L-Valine + tRNA(Val) <=> AMP + Diphosphate + L-Valyl-tRNA(Val) (R03665, EC 6.1.1.9). Catalysed by valyl-tRNA synthetase: valS (PSMK_08040).
  L-Aspartate => L-Aspartyl-tRNA(Asp). tRNA(Asp) + L-Aspartate + ATP <=> L-Aspartyl-tRNA(Asp) + Diphosphate + AMP (R05577, EC 6.1.1.12). Catalysed by aspartyl-tRNA synthetase: aspS (PSMK_22250).
  L-Glutamate => L-Glutamyl-tRNA(Glu). tRNA(Glu) + L-Glutamate + ATP <=> L-Glutamyl-tRNA(Glu) + Diphosphate + AMP (R05578, EC 6.1.1.17). Catalysed by glutamyl-tRNA synthetase: gltX (PSMK_00990), gluQ (PSMK_18340).
  L-Serine => L-Seryl-tRNA(Sec). ATP + L-Serine + tRNA(Sec) <=> AMP + Diphosphate + L-Seryl-tRNA(Sec) (R08218, EC 6.1.1.11). Catalysed by seryl-tRNA synthetase: serS.

## Other genes on the map
  PSMK_t0330: tRNA-Ala [K14218]
  PSMK_t0250: tRNA-Ala [K14218]
  PSMK_t0070: tRNA-Ala [K14218]
  PSMK_t0290: tRNA-Arg [K14219]
  PSMK_t0310: tRNA-Arg [K14219]
  PSMK_t0300: tRNA-Arg [K14219]
  PSMK_t0320: tRNA-Arg [K14219]
  PSMK_t0400: tRNA-Arg [K14219]
  PSMK_t0440: tRNA-Asn [K14220]
  PSMK_t0080: tRNA-Asp [K14221]
  PSMK_t0430: tRNA-Gln [K14223]
  PSMK_t0410: tRNA-Gln [K14223]
  PSMK_t0270: tRNA-Glu [K14224]
  PSMK_t0380: tRNA-Glu [K14224]
  PSMK_t0010: tRNA-Gly [K14225]
  PSMK_t0230: tRNA-Gly [K14225]
  PSMK_t0340: tRNA-Gly [K14225]
  PSMK_t0420: tRNA-His [K14226]
  PSMK_t0020: tRNA-Ile [K14227]
  PSMK_t0170: tRNA-Leu [K14228]
  PSMK_t0050: tRNA-Leu [K14228]
  PSMK_t0180: tRNA-Leu [K14228]
  PSMK_t0190: tRNA-Leu [K14228]
  PSMK_t0460: tRNA-Leu [K14228]
  PSMK_t0350: tRNA-Lys [K14229]
  PSMK_t0030: tRNA-Lys [K14229]
  PSMK_t0060: tRNA-Met [K14230]
  PSMK_t0370: tRNA-Met [K14230]
  PSMK_t0160: tRNA-Met [K14230]
  PSMK_t0200: tRNA-Phe [K14231]
  PSMK_t0210: tRNA-Pro [K14232]
  PSMK_t0390: tRNA-Pro [K14232]
  PSMK_t0220: tRNA-Pro [K14232]
  PSMK_t0240: tRNA-Ser [K14233]
  PSMK_t0450: tRNA-Ser [K14233]
  PSMK_t0090: tRNA-Ser [K14233]
  PSMK_t0150: tRNA-Ser [K14233]
  PSMK_t0120: tRNA-Thr [K14234]
  PSMK_t0100: tRNA-Thr [K14234]
  PSMK_t0130: tRNA-Thr [K14234]
  PSMK_t0110: tRNA-Trp [K14235]
  PSMK_t0140: tRNA-Tyr [K14236]
  PSMK_t0360: tRNA-Val [K14237]
  PSMK_t0040: tRNA-Val [K14237]
  PSMK_t0260: tRNA-Val [K14237]

## Compounds on the reference map, across all species
L-Glutamate; Glycine; L-Alanine; L-Lysine; L-Aspartate; L-Arginine; L-Glutamine; L-Serine; L-Methionine; L-Tryptophan; L-Phenylalanine; L-Tyrosine; L-Cysteine; Tetrahydrofolate; L-Leucine; L-Histidine; L-Proline; L-Asparagine; L-Valine; L-Threonine; 10-Formyltetrahydrofolate; L-Isoleucine; L-Alanyl-tRNA; O-Phospho-L-serine; L-Lysyl-tRNA; L-Leucyl-tRNA; L-Arginyl-tRNA(Arg); Glutaminyl-tRNA; Glycyl-tRNA(Gly); L-Methionyl-tRNA; L-Seryl-tRNA(Ser); L-Valyl-tRNA(Val); L-Prolyl-tRNA(Pro); L-Tyrosyl-tRNA(Tyr); L-Aspartyl-tRNA(Asp); L-Glutamyl-tRNA(Glu); L-Histidyl-tRNA(His); L-Threonyl-tRNA(Thr); L-Cysteinyl-tRNA(Cys); L-Isoleucyl-tRNA(Ile); N-Formylmethionyl-tRNA; L-Asparaginyl-tRNA(Asn); L-Phenylalanyl-tRNA(Phe); L-Tryptophanyl-tRNA(Trp); L-Glutamyl-tRNA(Gln); L-Aspartyl-tRNA(Asn); L-Seryl-tRNA(Sec); L-Selenocysteinyl-tRNA(Sec); L-Pyrrolysine; O-Phosphoseryl-tRNA(Sec); O-Phosphoseryl-tRNA(Cys); L-Pyrrolysyl-tRNA(Pyl)
